AGORA2 Lactobacillus farciminis KCTC 3681 DSM 20184: Vitamin B6 metabolism
Organism: Lactobacillus farciminis KCTC 3681 DSM 20184
7 reactions and 4 genes.
Reactions are grouped by the subsystem they have in other AGORA2 strains.

1. Erythrose 4-phosphate dehydrogenase, EC 1.2.1.72
   D-Erythrose 4-phosphate + H2O + NAD+ <-> 4-Phospho-D-erythronate + 2 H+ + NADH  (cytoplasm)
   Genes: FC68_RS05940
   MetaNetX MNXR1822

2. Pyridoxine 5-Phosphate Oxidase, EC 1.4.3.5
   O2 + Pyridoxine 5-phosphate -> Hydrogen peroxide + Pyridoxal 5-phosphate  (cytoplasm)
   Genes: FC68_RS10345
   MetaNetX MNXR4138

3. pyridoxine 5-phosphate oxidase (anaerboic, EC 1.4.3.5
   NAD+ + Pyridoxine 5-phosphate -> H+ + NADH + Pyridoxal 5-phosphate  (cytoplasm)

4. Pyridoxine biosynthesis glutamine amidotransferase, EC 2.4.2.-
   Glyceraldehyde 3-phosphate + L-glutamine + D-ribulose 5-phosphate(2-) -> L-glutamate + 3 H2O + H+ + phosphate + Pyridoxal 5-phosphate  (cytoplasm)
   MetaNetX MNXR79873

5. O-Phospho-4-hydroxy-L-threonine:2-oxoglutarate aminotransferase, EC 2.6.1.52
   L-glutamate + 2-Oxo-3-hydroxy-4-phosphobutanoate <-> 2-Oxoglutarate + O-Phospho-4-hydroxy-L-threonine  (cytoplasm)
   Genes: FC68_RS02210
   MetaNetX MNXR32039

6. 4-Hydroxy-L-threonine synthase, EC 4.2.3.1
   H2O + O-Phospho-4-hydroxy-L-threonine -> 4-Hydroxy-L-threonine + phosphate  (cytoplasm)
   Genes: FC68_RS01400
   MetaNetX MNXR239

7. Pyridoxamine 5-Phosphate Oxidase, EC 1.4.3.5
   H2O + O2 + Pyridoxamine 5-phosphate -> Hydrogen peroxide + Ammonium + Pyridoxal 5-phosphate  (cytoplasm)
   Genes: FC68_RS10345
   MetaNetX MNXR84084